Organism: Salmonella enterica subsp. enterica serovar Typhimurium str. SL1344. Proteins placed by automatic annotation (unreviewed entries).

Member: cellulose synthase (UDP-forming) (EC 2.4.1.12). Genes: bcsA (SL1344_3584, A0A0H3NTF7)
  [(1->4)-beta-D-glucosyl](n) + UDP-alpha-D-glucose = [(1->4)-beta-D-glucosyl](n+1) + UDP + H(+) [RHEA:19929]
Member: diguanylate cyclase (EC 2.7.7.65). Genes: gcpA (SL1344_1915, A0A0H3NCL0)
  2 GTP = 3',3'-c-di-GMP + 2 diphosphate [RHEA:24898]
Other members. Genes: yhjL (SL1344_3581, A0A0H3NH78), yhjN (SL1344_3583, A0A0H3NH79)

Pathway: bacterial cellulose biosynthesis (glycan metabolism) in Salmonella enterica subsp. enterica serovar Typhimurium str. SL1344.
